One subsystem of EMBL GEMs Acidithiobacillus ferrooxidans ATCC 23270, a genome-scale metabolic model of Acidithiobacillus ferrooxidans ATCC 23270: 25 reactions and 16 genes.
The model file names no subsystems; reactions are grouped by the subsystem or pathway that their identifiers have in BiGG, VMH, KEGG or MetaCyc, so a group may be only a fragment of its pathway.

1. Murein D,D-endopeptidase (murein5px4p) (periplasm)
   H2O + Two disacharide linked murein units, pentapeptide crosslinked tetrapeptide (A2pm->D-ala) (middle of chain) → Two linked disacharide pentapeptide and tetrapeptide murein units (uncrosslinked, middle of chain)  (periplasm)
   Genes: dacB [WP_012536866_1]

2. Murein D,D-endopeptidase (murein4px4px4p) (periplasm)
   H2O + Three disacharide linked murein units (tetrapeptide crosslinked tetrapeptide (A2pm->D-ala) & tetrapeptide corsslinked tetrapeptide (A2pm->D-ala)) (middle of chain) → Three disacharide linked murein units (tetrapeptide crosslinked tetrapeptide (A2pm->D-ala), one uncrosslinked tetrapaptide) (middle of chain)  (periplasm)
   Genes: dacB [WP_012536866_1]

3. Murein lytic transglycosylase (murein4px4p4p) (periplasm)
   Three disacharide linked murein units (tetrapeptide crosslinked tetrapeptide (A2pm->D-ala), one uncrosslinked tetrapaptide) (middle of chain) → N-Acetyl-D-glucosamine(anhydrous)N-Acetylmuramyl-tetrapeptide + Two disacharide linked murein units, tetrapeptide corsslinked tetrapeptide (A2pm->D-ala) (middle of chain)  (periplasm)
   Genes: AFE_RS01985 [WP_012536127_1] or AFE_RS04415 [WP_012536452_1] or WP_012606521.1 or AFE_RS15235 [WP_012606718_1] or AFE_RS08475 [WP_041646068_1]

4. GlcNAc-anhMurNAc tetrapeptide transport in via proton symport (periplasm)
   N-Acetyl-D-glucosamine(anhydrous)N-Acetylmuramyl-tetrapeptide [periplasm] + H+ [periplasm] → N-Acetyl-D-glucosamine(anhydrous)N-Acetylmuramyl-tetrapeptide [cytosol] + H+ [cytosol]
   Genes: AFE_RS09080 [WP_012536867_1]

5. N-Acetyl-D-glucosamine(anhydrous)N-Acetylmuramyl-tetrapeptide amidase
   N-Acetyl-D-glucosamine(anhydrous)N-Acetylmuramyl-tetrapeptide + H2O → L-alanine-D-glutamate-meso-2,6-diaminoheptanedioate-D-alanine + N-Acetyl-D-glucosamine(anhydrous)N-Acetylmuramic acid  (cytosol)
   Genes: ampD [WP_012537278_1]

6. UDP-N-acetylmuramate:L-alanyl-gamma-D-glutamyl-meso-diaminopimelate-D-alanine ligase
   L-alanine-D-glutamate-meso-2,6-diaminoheptanedioate-D-alanine + ATP + UDP-N-acetylmuramate → ADP + H+ + Phosphate + UDP-N-acetylmuramoyl-L-alanyl-D-gamma-glutamyl-meso-2,6-diaminopimelate-D-alanine  (cytosol)
   Genes: mpl [WP_012536259_1]

7. UDP-N-acetylmuramoyl-L-alanyl-D-gamma-glutamyl-meso-2,6-diaminopimelate-D-alanine L,D-carboxypeptidase
   H2O + UDP-N-acetylmuramoyl-L-alanyl-D-gamma-glutamyl-meso-2,6-diaminopimelate-D-alanine → D-Alanine + UDP-N-acetylmuramoyl-L-alanyl-D-gamma-glutamyl-meso-2,6-diaminopimelate  (cytosol)

8. N-Acetyl-D-glucosamine(anhydrous)N-Acetylmuramyl beta -1,4-N-acetylglucosaminidase
   N-Acetyl-D-glucosamine(anhydrous)N-Acetylmuramic acid + H2O → N-Acetyl-D-glucosamine + 1,6-anhydrous-N-Acetylmuramate  (cytosol)
   Genes: nagZ [WP_012537412_1] or AFE_RS13035 [WP_012537423_1]

9. N-acetylglucosamine kinase, EC 2.7.1.59
   N-Acetyl-D-glucosamine + ATP → N-Acetyl-D-glucosamine 6-phosphate + ADP + H+  (cytosol)

10. 1,6-anhydrous-N-Acetylmuramate kinase
   1,6-anhydrous-N-Acetylmuramate + ATP + H2O → N-acetylmuramate 6-phosphate + ADP + H+  (cytosol)
   Genes: WP_012606519.1

11. N-Acetyl-D-glucosamine(anhydrous)N-Acetylmuramyl-tetrapeptide beta -1,4-N-acetylglucosaminidase
   N-Acetyl-D-glucosamine(anhydrous)N-Acetylmuramyl-tetrapeptide + H2O → N-Acetyl-D-glucosamine + 1,6-anhydrous-N-Acetylmuramyl-tetrapeptide  (cytosol)
   Genes: nagZ [WP_012537412_1] or AFE_RS13035 [WP_012537423_1]

12. Anhydrous-N-Acetylmuramyl-tetrapeptide amidase
   1,6-anhydrous-N-Acetylmuramyl-tetrapeptide + H2O → L-alanine-D-glutamate-meso-2,6-diaminoheptanedioate-D-alanine + 1,6-anhydrous-N-Acetylmuramate  (cytosol)
   Genes: ampD [WP_012537278_1]

13. Murein D,D-endopeptidase (murein4px4p) (periplasm)
   H2O + Two disacharide linked murein units, tetrapeptide corsslinked tetrapeptide (A2pm->D-ala) (middle of chain) → Two linked disacharide tetrapeptide murein units (uncrosslinked, middle of chain)  (periplasm)
   Genes: dacB [WP_012536866_1]

14. Murein lytic transglycosylase (murein4p4p) (periplasm)
   Two linked disacharide tetrapeptide murein units (uncrosslinked, middle of chain) → 2 N-Acetyl-D-glucosamine(anhydrous)N-Acetylmuramyl-tetrapeptide  (periplasm)
   Genes: AFE_RS01985 [WP_012536127_1] or AFE_RS04415 [WP_012536452_1] or WP_012606521.1 or AFE_RS15235 [WP_012606718_1] or AFE_RS08475 [WP_041646068_1]

15. Murein L,D-endopeptidase (murein5px3p) (periplasm)
   H2O + Two disacharide linked murein units, pentapeptide corsslinked tripeptide (A2pm->A2pm) (middle of chain) → Two linked disacharide pentapeptide and tripeptide murein units (uncrosslinked, middle of chain)  (periplasm)
   Genes: AFE_RS02470 [WP_012536182_1] or sppA [WP_012536955_1] or WP_041646748.1

16. Murein lytic transglycosylase (murein4p3p) (periplasm)
   Two linked disacharide tetrapeptide and tripeptide murein units (uncrosslinked, middle of chain) → N-Acetyl-D-glucosamine(anhydrous)N-Acetylmuramyl-tripeptide + N-Acetyl-D-glucosamine(anhydrous)N-Acetylmuramyl-tetrapeptide  (periplasm)
   Genes: AFE_RS01985 [WP_012536127_1] or AFE_RS04415 [WP_012536452_1] or WP_012606521.1 or AFE_RS15235 [WP_012606718_1] or AFE_RS08475 [WP_041646068_1]

17. N-Acetyl-D-glucosamine(anhydrous)N-Acetylmuramyl-tripeptide amidase (periplasm)
   N-Acetyl-D-glucosamine(anhydrous)N-Acetylmuramyl-tripeptide + H2O → L-alanine-D-glutamate-meso-2,6-diaminoheptanedioate + N-Acetyl-D-glucosamine(anhydrous)N-Acetylmuramic acid  (periplasm)
   Genes: AFE_RS10850 [WP_009562964_1]

18. Tripeptide (LalaDgluMdap) transport via ABC system (periplasm)
   ATP [cytosol] + H2O [cytosol] + L-alanine-D-glutamate-meso-2,6-diaminoheptanedioate [periplasm] → L-alanine-D-glutamate-meso-2,6-diaminoheptanedioate [cytosol] + ADP [cytosol] + H+ [cytosol] + Phosphate [cytosol]

19. UDP-N-acetylmuramate:L-alanyl-gamma-D-glutamyl-meso-diaminopimelate ligase
   L-alanine-D-glutamate-meso-2,6-diaminoheptanedioate + ATP + UDP-N-acetylmuramate → ADP + H+ + Phosphate + UDP-N-acetylmuramoyl-L-alanyl-D-gamma-glutamyl-meso-2,6-diaminopimelate  (cytosol)
   Genes: mpl [WP_012536259_1]

20. GlcNAc-anhMurNAc transport in via proton symport (periplasm)
   N-Acetyl-D-glucosamine(anhydrous)N-Acetylmuramic acid [periplasm] + H+ [periplasm] → N-Acetyl-D-glucosamine(anhydrous)N-Acetylmuramic acid [cytosol] + H+ [cytosol]
   Genes: AFE_RS09080 [WP_012536867_1]

21. GlcNAc-anhMurNAc tripeptide transport in via proton symport (periplasm)
   N-Acetyl-D-glucosamine(anhydrous)N-Acetylmuramyl-tripeptide [periplasm] + H+ [periplasm] → N-Acetyl-D-glucosamine(anhydrous)N-Acetylmuramyl-tripeptide [cytosol] + H+ [cytosol]
   Genes: AFE_RS09080 [WP_012536867_1]

22. N-Acetyl-D-glucosamine(anhydrous)N-Acetylmuramyl-tripeptide amidase
   N-Acetyl-D-glucosamine(anhydrous)N-Acetylmuramyl-tripeptide + H2O → L-alanine-D-glutamate-meso-2,6-diaminoheptanedioate + N-Acetyl-D-glucosamine(anhydrous)N-Acetylmuramic acid  (cytosol)
   Genes: ampD [WP_012537278_1]

23. N-Acetyl-D-glucosamine(anhydrous)N-Acetylmuramyl-tripeptide beta -1,4-N-acetylglucosaminidase
   N-Acetyl-D-glucosamine(anhydrous)N-Acetylmuramyl-tripeptide + H2O → N-Acetyl-D-glucosamine + 1,6-anhydrous-N-Acetylmuramyl-tripeptide  (cytosol)
   Genes: nagZ [WP_012537412_1] or AFE_RS13035 [WP_012537423_1]

24. Anhydrous-N-Acetylmuramyl-tripeptide amidase
   1,6-anhydrous-N-Acetylmuramyl-tripeptide + H2O → L-alanine-D-glutamate-meso-2,6-diaminoheptanedioate + 1,6-anhydrous-N-Acetylmuramate  (cytosol)
   Genes: ampD [WP_012537278_1]

25. Murein lytic transglycosylase (murein3p3p) (periplasm)
   Two linked disacharide tripeptide murein units (uncrosslinked, middle of chain) → 2 N-Acetyl-D-glucosamine(anhydrous)N-Acetylmuramyl-tripeptide  (periplasm)
   Genes: AFE_RS01985 [WP_012536127_1] or AFE_RS04415 [WP_012536452_1] or WP_012606521.1 or AFE_RS15235 [WP_012606718_1] or AFE_RS08475 [WP_041646068_1]

Subsystem: Murein Recycling